A KEGG organism pathway
Organism: Limnobacter thiooxidans (Prokaryotes > Bacteria > Betaproteobacteria > Limnobacter)
Genes are placed on KEGG's reference pathway by orthology. The organism may not use every step.

Interactions and regulation (reference wiring, genes placed by orthology):
- Key: -> activation, -| inhibition, => induced expression, =| repressed expression, --- binding, -+- dissociation, ..> indirect effect, -/- lost interaction, ... state change.
- RGQ30_20950 [qseC] -> kdpE (phosphorylation)

Genes:
- hfq (RGQ30_19700): RNA chaperone Hfq [K03666]
- trpE (RGQ30_04500): anthranilate synthase component I [K01657; EC 4.1.3.27]
- RGQ30_04520: aminodeoxychorismate/anthranilate synthase component II [K01658; EC 4.1.3.27]
- aroG (RGQ30_05580): 3-deoxy-7-phosphoheptulonate synthase AroG [K01626; EC 2.5.1.54]
- RGQ30_20950: ATP-binding protein [K07645; EC 2.7.13.3]
- RGQ30_10390: hypothetical protein [K02403]
- flhD (RGQ30_14780): flagellar transcriptional regulator FlhD [K02403]
- flhC_1 (RGQ30_10400): flagellar transcriptional regulator FlhC [K02402]
- flhC_2 (RGQ30_14770): flagellar transcriptional regulator FlhC [K02402]
- kdpE (RGQ30_13820): two-component system response regulator KdpE [K07667]
- RGQ30_15770: ABC transporter substrate-binding protein [K01999]
- RGQ30_19320: branched-chain amino acid ABC transporter substrate-binding protein [K01999]
- RGQ30_15760: branched-chain amino acid ABC transporter permease [K01997]
- RGQ30_19330: branched-chain amino acid ABC transporter permease [K01997]
- RGQ30_15750: branched-chain amino acid ABC transporter permease [K01998]
- RGQ30_19340: branched-chain amino acid ABC transporter permease [K01998]
- RGQ30_15790: ABC transporter ATP-binding protein [K01995]
- RGQ30_19350: ABC transporter ATP-binding protein [K01995]
- RGQ30_15780: ABC transporter ATP-binding protein [K01996]
- RGQ30_19360: ABC transporter ATP-binding protein [K01996]
- RGQ30_04110: long-chain-fatty-acid--CoA ligase [K01897; EC 6.2.1.3]
- RGQ30_13130: long-chain fatty acid--CoA ligase [K01897; EC 6.2.1.3]
- RGQ30_16250: AMP-dependent synthetase/ligase [K01897; EC 6.2.1.3]
- RGQ30_22040: AMP-binding protein [K01897; EC 6.2.1.3]
- RGQ30_29920: Crp/Fnr family transcriptional regulator [K10914]
- RGQ30_02510: Crp/Fnr family transcriptional regulator [K10914]
- ribD (RGQ30_06870): bifunctional diaminohydroxyphosphoribosylaminopyrimidine deaminase/5-amino-6-(5-phosphoribosylamino)uracil reductase RibD [K11752; EC 3.5.4.26, 1.1.1.193]
- RGQ30_30100: efflux transporter outer membrane subunit [K18139]
- RGQ30_21470: efflux transporter outer membrane subunit [K18139]
- ompQ (RGQ30_23490): pyoverdine export/recycling transporter outer membrane subunit OmpQ [K18139]
- RGQ30_11780: ABC transporter substrate-binding protein [K02035]
- RGQ30_11790: ABC transporter permease [K02033]
- RGQ30_11800: ABC transporter permease [K02034]
- RGQ30_11810: dipeptide ABC transporter ATP-binding protein [K02031, K02032]
- yidC (RGQ30_31920): membrane protein insertase YidC [K03217]
- RGQ30_02300: hypothetical protein [K14645; EC 3.4.21.-]
- RGQ30_07260: hypothetical protein [K14645; EC 3.4.21.-]
- RGQ30_15640: hypothetical protein [K14645; EC 3.4.21.-]
- secE (RGQ30_28440): preprotein translocase subunit SecE [K03073]
- secG (RGQ30_12380): preprotein translocase subunit SecG [K03075]
- secY (RGQ30_28110): preprotein translocase subunit SecY [K03076]
- yajC (RGQ30_26850): preprotein translocase subunit YajC [K03210]
- secA (RGQ30_04870): preprotein translocase subunit SecA [K03070; EC 7.4.2.8]
- RGQ30_03050: hypothetical protein [K03110]
- secB (RGQ30_01850): protein-export chaperone SecB [K03071]
- ffh (RGQ30_05070): signal recognition particle protein [K03106; EC 3.6.5.4]

Compounds on the reference map, across all species:
Oxygen; Orthophosphate; Sulfate; Succinate semialdehyde; 4-Aminobutanoate; L-Noradrenaline; L-Adrenaline; L-Fucose; N-Butyryl-L-homoserine lactone; N-(3-Oxooctanoyl)homoserine lactone; N-Heptanoylhomoserine lactone; N-(3-Hydroxy-7-cis-tetradecenoyl)homoserine lactone; 2-Heptyl-3-hydroxy-quinolone; AI-2; 3',5'-Cyclic diGMP; CAI-1; N-Acyl-L-homoserine lactone; cis-11-Methyl-2-dodecenoic acid; 2-Heptyl-4(1H)-quinolone; N-(4-Coumaroyl)-L-homoserine lactone; (4S)-4-Hydroxy-5-phosphooxypentane-2,3-dione; N-(3-Hydroxybutanoyl)-L-homoserine lactone; N-Hexanoyl-L-homoserine lactone; N-(3-Oxohexanoyl)-L-homoserine lactone; N-Octanoyl-L-homoserine lactone; N-3-Hydroxyoctanoyl-L-homoserine lactone; N-3-Oxo-dodecanoyl-L-homoserine lactone; cis-2-Dodecenoic acid; AIP-1; CSP; CSP; Blp; SHP2; SHP3; cCF10; iCF10; cAD1; iAD1; ComX pheromone; PhrA pentapeptide; PhrC pentapeptide; PhrE pentapeptide; PhrF pentapeptide; PhrG pentapeptide; PhrH pentapeptide; PhrK pentapeptide; NprX peptide; PapR peptide; AIP-2; AIP-3; AIP-4; AgrD peptide; AgrD1 peptide; GBAP; R-THMF

This pathway is Quorum sensing - Limnobacter thiooxidans.
KEGG pathway lto02024
Class: Cellular Processes > Cellular community - prokaryotes

Quorum sensing (QS) is a regulatory system that allows bacteria to share information about cell density and adjust gene expression accordingly. All QS bacteria produce and release chemical signal molecules called autoinducers (AIs) that increase in concentration as a function of cell density. The most commonly studied AIs belong to one of the following three categories: acylated homoserine lactones, also referred to as AI-1, used by Gram-negative bacteria; peptide signals, used by Gram-positive bacteria; and AI-2, used by both Gram-negative and Gram-positive bacteria. QS can be divided into at least 4 steps: production of AIs by the bacterial cell; release of AIs, either actively or passively, into the surrounding environment; recognition of AIs by specific receptors; and leading to changes in gene regulation once they exceed a threshold concentration. The processes controlled by QS include virulence, competence, conjugation, antibiotic production, motility, sporulation, and biofilm formation.

Related pathways:
- Flagellar assembly
